# Alanine, aspartate and glutamate metabolism - Pseudolactococcus piscium
KEGG pathway lpk00250
Organism: Pseudolactococcus piscium (Prokaryotes > Bacteria > Bacilli > Pseudolactococcus)
The steps and any description are KEGG's general ones. This genome's genes are matched to them by orthology.
Class: Metabolism > Amino acid metabolism

## Reactions
- L-Glutamate <=> Ammonia + 2-Oxoglutarate. L-Glutamate + NADP+ + H2O <=> 2-Oxoglutarate + Ammonia + NADPH + H+ (R00248, EC 1.4.1.13, 1.4.1.4). Catalysed by glutamate dehydrogenase (NADP+): gdh (LACPI_1533); glutamate synthase (NADPH) large chain: gltA (LACPI_1597); glutamate synthase (NADPH) small chain: gltB (LACPI_1596).
- L-Glutamine + 2-Oxoglutarate => L-Glutamate. 2 L-Glutamate + NADP+ <=> L-Glutamine + 2-Oxoglutarate + NADPH + H+ (R00114, EC 1.4.1.13). Catalysed by glutamate synthase (NADPH) large chain: gltA; glutamate synthase (NADPH) small chain: gltB.
- L-Glutamate => L-Glutamine. ATP + L-Glutamate + Ammonia <=> ADP + Orthophosphate + L-Glutamine (R00253, EC 6.3.1.2). Catalysed by glutamine synthetase: glnA (LACPI_0362), LACPI_0363.
- L-Glutamine => Ammonia + L-Glutamate. L-Glutamine + H2O <=> L-Glutamate + Ammonia (R00256, EC 6.3.5.5). Catalysed by carbamoyl-phosphate synthase large subunit: pyrAB (LACPI_1022); carbamoyl-phosphate synthase small subunit: pyrAA (LACPI_1021).
- L-Glutamine => Carbamoyl phosphate. 2 ATP + L-Glutamine + HCO3- + H2O <=> 2 ADP + Orthophosphate + L-Glutamate + Carbamoyl phosphate (R00575, EC 6.3.5.5). Catalysed by carbamoyl-phosphate synthase large subunit: pyrAB; carbamoyl-phosphate synthase small subunit: pyrAA.
- L-Glutamine => D-Glucosamine 6-phosphate. L-Glutamine + D-Fructose 6-phosphate <=> L-Glutamate + D-Glucosamine 6-phosphate (R00768, EC 2.6.1.16). Catalysed by glutamine---fructose-6-phosphate transaminase (isomerizing): LACPI_1223.
- L-Glutamine => 5-Phosphoribosylamine. 5-Phosphoribosylamine + Diphosphate + L-Glutamate <=> L-Glutamine + 5-Phospho-alpha-D-ribose 1-diphosphate + H2O (R01072, EC 2.4.2.14). Catalysed by amidophosphoribosyltransferase: purF (LACPI_1544).
- L-Alanine <=> Pyruvate. L-Alanine + 2-Oxoglutarate <=> Pyruvate + L-Glutamate (R00258, EC 2.6.1.2). Catalysed by alanine-synthesizing transaminase: alaA (LACPI_0317).
- L-Asparagine => L-Aspartate. L-Asparagine + H2O <=> L-Aspartate + Ammonia (R00485, EC 3.5.1.1). Catalysed by L-asparaginase: asnA (LACPI_1738).
- L-Aspartate => Fumarate. L-Aspartate <=> Fumarate + Ammonia (R00490, EC 4.3.1.1). Catalysed by aspartate ammonia-lyase: ansB (LACPI_2018).
- L-Asparagine => 2-Oxosuccinamate. L-Asparagine + 2-Oxo acid <=> 2-Oxosuccinamate + L-Amino acid (R01346, EC 2.6.1.14). Catalysed by asparagine---oxo-acid transaminase: aspB (LACPI_0652).
- L-Aspartate => N6-(1,2-Dicarboxyethyl)-AMP. GTP + IMP + L-Aspartate <=> GDP + Orthophosphate + N6-(1,2-Dicarboxyethyl)-AMP (R01135, EC 6.3.4.4). Catalysed by adenylosuccinate synthase: purA (LACPI_2131).
- N6-(1,2-Dicarboxyethyl)-AMP => Fumarate. N6-(1,2-Dicarboxyethyl)-AMP <=> Fumarate + AMP (R01083, EC 4.3.2.2). Catalysed by adenylosuccinate lyase: purB (LACPI_1490).
- L-Aspartate => N-Carbamoyl-L-aspartate. Carbamoyl phosphate + L-Aspartate <=> Orthophosphate + N-Carbamoyl-L-aspartate (R01397, EC 2.1.3.2). Catalysed by aspartate carbamoyltransferase catalytic subunit: pyrB (LACPI_1020).
- L-Aspartate => N-(L-Arginino)succinate. ATP + L-Citrulline + L-Aspartate <=> AMP + Diphosphate + N-(L-Arginino)succinate (R01954, EC 6.3.4.5). Catalysed by argininosuccinate synthase: argG (LACPI_0307).
- N-(L-Arginino)succinate => Fumarate. N-(L-Arginino)succinate <=> Fumarate + L-Arginine (R01086, EC 4.3.2.1). Catalysed by argininosuccinate lyase: argH (LACPI_0308).
